Pathway: Glycine, serine and threonine metabolism - Klebsiella quasivariicola
KEGG pathway kqv00260
Organism: Klebsiella quasivariicola (Prokaryotes > Bacteria > Enterobacteria > Klebsiella)
Projected from a reference pathway through KEGG orthologs, so not all of it need apply to this organism.
Only part of this genome's gene assignments is listed here.
Class: Metabolism > Amino acid metabolism

Serine is derived from 3-phospho-D-glycerate, an intermediate of glycolysis, and glycine is derived from serine. Threonine is an essential amino acid, which animals cannot synthesize. In bacteria and plants, threonine is derived from aspartate.

Serine biosynthesis, glycerate-3P => serine (module M00020, complete in this genome):
Step 1: 3-Phospho-D-glycerate <=> 3-Phosphonooxypyruvate. 3-Phospho-D-glycerate + NAD+ <=> 3-Phosphonooxypyruvate + NADH + H+ (R01513, EC 1.1.1.95). Catalysed by D-3-phosphoglycerate dehydrogenase / 2-oxoglutarate reductase: B8P98_22280, B8P98_26935.
Step 2: 3-Phosphonooxypyruvate <=> O-Phospho-L-serine. O-Phospho-L-serine + 2-Oxoglutarate <=> 3-Phosphonooxypyruvate + L-Glutamate (R04173, EC 2.6.1.52). Catalysed by phosphoserine aminotransferase: B8P98_18585.
Step 3: O-Phospho-L-serine => L-Serine. O-Phospho-L-serine + H2O <=> L-Serine + Orthophosphate (R00582, EC 3.1.3.3). Catalysed by phosphoserine phosphatase: serB (B8P98_23890).

Glycine cleavage system (module M00621, complete in this genome):
Step 1: Glycine + Lipoylprotein <=> [Protein]-S8-aminomethyldihydrolipoyllysine + CO2 (R03425, EC 1.4.4.2). Catalysed by glycine cleavage system P protein (glycine dehydrogenase): B8P98_04105.
Step 2: [Protein]-S8-aminomethyldihydrolipoyllysine + Tetrahydrofolate <=> Dihydrolipoylprotein + 5,10-Methylenetetrahydrofolate + Ammonia (R04125, EC 2.1.2.10). Catalysed by glycine cleavage system T protein (aminomethyltransferase): gcvT (B8P98_04095).
Step 3: Dihydrolipoylprotein => Lipoylprotein. Dihydrolipoylprotein + NAD+ <=> Lipoylprotein + NADH + H+ (R03815, EC 1.8.1.4). Catalysed by dihydrolipoyl dehydrogenase: lpdA (B8P98_22245), lpdA (B8P98_23125).
Step 4: From the substrate of step 2: Glycine + Tetrahydrofolate => Ammonia + 5,10-Methylenetetrahydrofolate. Glycine + Tetrahydrofolate + NAD+ <=> 5,10-Methylenetetrahydrofolate + Ammonia + CO2 + NADH + H+ (R01221, EC 1.4.1.27). Catalysed by glycine cleavage system P protein (glycine dehydrogenase): B8P98_04105; dihydrolipoyl dehydrogenase: lpdA; glycine cleavage system T protein (aminomethyltransferase): gcvT; glycine cleavage system H protein: gcvH (B8P98_04100).

Threonine biosynthesis, aspartate => homoserine => threonine (module M00018, partly present):
Step 1: L-Aspartate => 4-Phospho-L-aspartate. ATP + L-Aspartate <=> ADP + 4-Phospho-L-aspartate (R00480, EC 2.7.2.4). Catalysed by bifunctional aspartokinase / homoserine dehydrogenase 2: metL (B8P98_27155).
Step 2: 4-Phospho-L-aspartate => L-Aspartate 4-semialdehyde. L-Aspartate 4-semialdehyde + Orthophosphate + NADP+ <=> 4-Phospho-L-aspartate + NADPH + H+ (R02291, EC 1.2.1.11). Catalysed by aspartate-semialdehyde dehydrogenase: asd (B8P98_01635), asd (B8P98_13705).
Step 3: L-Aspartate 4-semialdehyde <=> L-Homoserine. L-Homoserine + NAD+ <=> L-Aspartate 4-semialdehyde + NADH + H+ (R01773, EC 1.1.1.3). Catalysed by bifunctional aspartokinase / homoserine dehydrogenase 2: metL. Alternatively: L-Homoserine + NADP+ <=> L-Aspartate 4-semialdehyde + NADPH + H+ (R01775, EC 1.1.1.3). Catalysed by bifunctional aspartokinase / homoserine dehydrogenase 2: metL.
Step 4: L-Homoserine => O-Phospho-L-homoserine. Reaction R01771.
Step 5: O-Phospho-L-homoserine => L-Threonine. O-Phospho-L-homoserine + H2O <=> L-Threonine + Orthophosphate (R01466, EC 4.2.3.1). Catalysed by threonine synthase: B8P98_23785.

Further reactions:
L-Aspartate 4-semialdehyde => L-2,4-Diaminobutanoate. L-Glutamate + L-Aspartate 4-semialdehyde <=> 2-Oxoglutarate + L-2,4-Diaminobutanoate (R06977, EC 2.6.1.76). Catalysed by diaminobutyrate-2-oxoglutarate transaminase: B8P98_13540.
Glycine <=> L-Serine. 5,10-Methylenetetrahydrofolate + Glycine + H2O <=> Tetrahydrofolate + L-Serine (R00945, EC 2.1.2.1). Catalysed by glycine hydroxymethyltransferase: B8P98_07035.
L-Serine => Pyruvate. L-Serine <=> Pyruvate + Ammonia (R00220, EC 4.3.1.17, 4.3.1.19). Catalysed by L-serine dehydratase: B8P98_05385; threonine dehydratase: ilvA (B8P98_26965).
Glycine <=> L-2-Amino-3-oxobutanoic acid. Acetyl-CoA + Glycine <=> CoA + L-2-Amino-3-oxobutanoic acid (R00371, EC 2.3.1.29). Catalysed by glycine C-acetyltransferase: kbl (B8P98_00795).
Aminoacetone => Methylglyoxal. Aminoacetone + H2O + Oxygen <=> Methylglyoxal + Ammonia + Hydrogen peroxide (R02529, EC 1.4.3.21). Catalysed by primary-amine oxidase: B8P98_15285.
L-Threonine => 2-Oxobutanoate. L-Threonine <=> 2-Oxobutanoate + Ammonia (R00996, EC 4.3.1.19). Catalysed by threonine dehydratase: ilvA.
D-Serine <=> Pyruvate. D-Serine <=> Pyruvate + Ammonia (R00221, EC 4.3.1.18). Catalysed by D-serine dehydratase: dsdA (B8P98_00100).
L-Serine => Phosphatidylserine. CDP-diacylglycerol + L-Serine <=> CMP + Phosphatidylserine (R01800, EC 2.7.8.8). Catalysed by CDP-diacylglycerol---serine O-phosphatidyltransferase: pssA (B8P98_06845).
L-Serine => L-Tryptophan. L-Serine + Indoleglycerol phosphate <=> L-Tryptophan + D-Glyceraldehyde 3-phosphate + H2O (R02722, EC 4.2.1.20). Catalysed by tryptophan synthase alpha chain: B8P98_16055; tryptophan synthase beta chain: trpB (B8P98_16050).
D-Glycerate <=> Hydroxypyruvate. D-Glycerate + NAD+ <=> Hydroxypyruvate + NADH + H+ (R01388, EC 1.1.1.81). Catalysed by glyoxylate/hydroxypyruvate/2-ketogluconate reductase: B8P98_01085; glyoxylate/hydroxypyruvate reductase: B8P98_06310, B8P98_17970.
D-Glycerate <=> Hydroxypyruvate. D-Glycerate + NADP+ <=> Hydroxypyruvate + NADPH + H+ (R01392, EC 1.1.1.79, 1.1.1.81). Catalysed by glyoxylate/hydroxypyruvate/2-ketogluconate reductase: B8P98_01085; glyoxylate/hydroxypyruvate reductase: B8P98_06310, B8P98_17970.
D-Glycerate => 2-Phospho-D-glycerate. D-Glycerate + ATP <=> 2-Phospho-D-glycerate + ADP (R08572, EC 2.7.1.165). Catalysed by glycerate 2-kinase: B8P98_03110, B8P98_05440; glycerate 2-kinase: B8P98_16060.
2-Phospho-D-glycerate <=> 3-Phospho-D-glycerate (R01518, EC 5.4.2.11). Catalysed by 2,3-bisphosphoglycerate-dependent phosphoglycerate mutase: gpmA (B8P98_19830); 2,3-bisphosphoglycerate-dependent phosphoglycerate mutase: B8P98_23850.

Modules complete in this genome:
Serine biosynthesis, glycerate-3P => serine (M00020)
Glycine cleavage system (M00621)
